Cell cycle organisation > mitosis and meiosis > meiotic recombination > meiotic exit > meiotic exit regulator (MS5/TDM1)
Oryza sativa ssp. japonica, MapMan bin assignment (PLAZA 5.0)

Identifier: 13.3.5.6.1
Parent bin: Cell cycle organisation > mitosis and meiosis > meiotic recombination > meiotic exit

Genes assigned to this bin (2):
- LOC4344588 (uncharacterized LOC4344588)
- LOC4347712 (protein POLLENLESS 3-LIKE 2)
